Glutathione biosynthesis in Pseudoluteimonas lycopersici

Class: Sulfur metabolism. Proteins placed by automatic annotation (unreviewed entries).

Sub-pathway: glutathione from L-cysteine and L-glutamate
Step 2 of 2: glutathione synthase (EC 6.3.2.3). Genes: gshB (FNZ56_12180, A0A516V7Z0)
  gamma-L-glutamyl-L-cysteine + glycine + ATP = glutathione + ADP + phosphate + H(+) [RHEA:13557]
